LPS lipid A biosynthesis in Bifidobacterium catulorum

Class: Bacterial outer membrane biogenesis. Proteins placed by automatic annotation (unreviewed entries).

Member: UDP-N-acetylglucosamine diphosphorylase (EC 2.7.7.23); glucosamine-1-phosphate N-acetyltransferase (EC 2.3.1.157). Genes: glmU (DF200_07550, A0A2U2MRH7)
  N-acetyl-alpha-D-glucosamine 1-phosphate + UTP + H(+) = UDP-N-acetyl-alpha-D-glucosamine + diphosphate [RHEA:13509]
  alpha-D-glucosamine 1-phosphate + acetyl-CoA = N-acetyl-alpha-D-glucosamine 1-phosphate + CoA + H(+) [RHEA:13725]
